Pathway: Salmonella infection - Oxyura jamaicensis (ruddy duck)
KEGG pathway oja05132
Organism: Oxyura jamaicensis (ruddy duck) (Eukaryotes > Animals > Birds > Anseriformes)
The steps and any description are KEGG's general ones. This genome's genes are matched to them by orthology.
Only part of this genome's gene assignments is listed here.
Class: Human Diseases > Infectious disease: bacterial

[Interactions and regulation (reference wiring, genes placed by orthology)]
* RAB5A/RAB5B/RAB5C binds PIK3C3.
* RAB7A/RAB7B binds RILP.
* RILP binds the complex of DYNC1H1 group (DYNC1H1, DYNC1I1, DYNC1I2, DYNLL2, DYNLRB2, DYNLRB1, DYNLT3, DYNLT1) + DCTN3 group (DCTN3, DCTN4, DCTN5, ACTR1A, ACTR10, 118159864 [DCTN2]).
* The complex of DYNC1H1 group + DCTN3 group binds the complex of 118157612 [TUBA]/118178143 [TUBA] + TUBB group (TUBB, TUBB6, TUBB3, TUBB4B, TUBB1, 118157028 [TUBB]).
* RAB7A/RAB7B binds FYCO1.
* FYCO1 binds KIF5B group (KIF5B, KIF5C, KLC4, KLC1).
* KIF5B group binds the complex of 118157612 [TUBA]/118178143 [TUBA] + TUBB group.
* ARL8B/ARL8A binds PLEKHM2.
* PLEKHM2 activates KIF5B group.
* The complex of EXOC2 + EXOC5 binds EXOC4.
* PLEKHM2 inhibits RAB9A/RAB9B.
* RAB9A/RAB9B binds GCC2.
* PFN4 indirectly activates ACTG1/ACTB/118171893 [ACTB_G1].
* RALA activates the complex of EXOC2 + EXOC4 + EXOC5.
* CDC42 indirectly activates NOD1 and PAK3.
* PAK3 activates MYO6 and RAF1 by phosphorylation.
* MYO6 indirectly activates PIK3CA group (PIK3CA, PIK3CB, PIK3CD, PIK3CG, PIK3C2G, PIK3C2A, PIK3C2B).
* PIK3CA group is linked to CYTH1/CYTH3/CYTH4 via Phosphatidylinositol-3,4,5-trisphosphate.
* CYTH1/CYTH3/CYTH4 activates ARF6.
* RAF1 activates MAP2K1/MAP2K2 by phosphorylation.
* MAP2K1/MAP2K2 activates MAPK1 by phosphorylation.
* MAPK1 activates FOS/JUN.
* FOS/JUN induces expression of 118160017 [IL1B] and IL6.
* NOD1 activates RIPK2.
* RIPK2 indirectly activates NFKB1.
* NFKB1 induces expression of 118160017 [IL1B] and IL6.
* RHOG/118166293 [RHOG] activates ELMO1/ELMO2.
* RHOA activates ROCK2.
* RHOA indirectly activates NOD1.
* ROCK2 activates FHOD1 and MYL2 group (MYL2, MYL9, MYL10, 118162289 [MYL12]) by phosphorylation.
* RAC1 indirectly activates NOD1 and PAK3.
* RAC1 activates the complex of WASF3/118166245 [WASF3] + BRK1 + NCKAP1 + CYFIP1/CYFIP2.
* The complex of WASF3/118166245 [WASF3] + BRK1 + NCKAP1 + CYFIP1/CYFIP2 activates ACTR2 group (ACTR2, ACTR3B, ACTR3, ARPC5, ARPC5L, ARPC4, ARPC1A, ARPC1B, ARPC2).
* ACTR2 group activates ACTG1/ACTB/118171893 [ACTB_G1].
* HSP90B1 activates RIPK2.
* CSE1L activates KPNA1/KPNA3/KPNA4.
* KPNA1/KPNA3/KPNA4 activates NFKB1.
* LY96 activates the complex of MYD88 + TIRAP.
* The complex of MYD88 + TIRAP activates IRAK4.
* IRAK4 activates TRAF6.
* TRAF6 activates the complex of MAP3K7 + TAB1/TAB2/TAB3.
* The complex of MAP3K7 + TAB1/TAB2/TAB3 activates the complex of IKBKB + CHUK, MAP2K3/MAP2K6 and MAP2K4 by phosphorylation.
* The complex of IKBKB + CHUK phosphorylates NFKBIA.
* NFKBIA dissociates from NFKB1.
* MAP2K4 activates MAPK10/MAPK8/MAPK9 by phosphorylation.
* MAPK10/MAPK8/MAPK9 activates FOS/JUN by phosphorylation.
* MAP2K3/MAP2K6 activates MAPK1 and MAPK11 group (MAPK11, MAPK12, MAPK13, MAPK14) by phosphorylation.
* MAPK11 group activates FOS/JUN.
* The complex of MYD88 + TIRAP activates IRAK4.
* SKP1 activates NFKBIA by ubiquitination.
* MYD88 activates IRAK4.
* HRAS activates RAF1.
* CTNNB1 activates TCF7/TCF7L2.
* TCF7/TCF7L2 induces expression of MYC.
* 118160201 [TNFRSF1A] activates the complex of TRADD + TRAF2 + 118167957 [BIRC2_3].
* The complex of TRADD + TRAF2 + 118167957 [BIRC2_3] activates the complex of MAP3K7 + TAB1/TAB2/TAB3 and FADD.
* FADD activates CASP8/118170095 [CASP8].
* CASP8/118170095 [CASP8] activates CASP3 and CASP7.
* GAPDH activates the complex of TRADD + TRAF2 + 118167957 [BIRC2_3].
* TRAF6 indirectly inhibits BCL2.
* TRAF6 indirectly activates BAK1.
* BAK1 indirectly activates 118169798 [CYC].

[Genes]
* GAPDH (118159624): glyceraldehyde 3-phosphate dehydrogenase (phosphorylating) [K00134; EC 1.2.1.12]
* PIK3C3 (118156081): phosphatidylinositol 3-kinase [K00914; EC 2.7.1.137]
* PIK3CA (118171193): phosphatidylinositol-4,5-bisphosphate 3-kinase catalytic subunit alpha/beta/delta [K00922; EC 2.7.1.153]
* PIK3CB (118171404): phosphatidylinositol-4,5-bisphosphate 3-kinase catalytic subunit alpha/beta/delta [K00922; EC 2.7.1.153]
* PIK3CD (118177018): phosphatidylinositol-4,5-bisphosphate 3-kinase catalytic subunit alpha/beta/delta [K00922; EC 2.7.1.153]
* PIK3C2G (118156224): phosphatidylinositol-4-phosphate 3-kinase [K00923; EC 2.7.1.154]
* PIK3C2A (118167893): phosphatidylinositol-4-phosphate 3-kinase [K00923; EC 2.7.1.154]
* PIK3C2B (118178476): phosphatidylinositol-4-phosphate 3-kinase [K00923; EC 2.7.1.154]
* CTNNB1 (118161288): catenin beta 1 [K02105]
* BCL2 (118162203): apoptosis regulator Bcl-2 [K02161]
* CASP3 (118165640): caspase 3 [K02187; EC 3.4.22.56]
* FADD (118168508): FAS-associated death domain protein [K02373]
* NFKB1 (118167101): nuclear factor NF-kappa-B p105 subunit [K02580]
* TCF7 (118174009): transcription factor 7 [K02620]
* HRAS (118168008): GTPase HRas [K02833]
* SKP1 (118174011): S-phase kinase-associated protein 1 [K03094]
* 118160201: tumor necrosis factor receptor superfamily member 1A [K03158]
* TRADD (118172490): tumor necrosis factor receptor type 1-associated DEATH domain protein [K03171]
* TRAF2 (118175399): TNF receptor-associated factor 2 [K03173; EC 2.3.2.27]
* TRAF6 (118167518): TNF receptor-associated factor 6 [K03175; EC 2.3.2.27]
* 118156165: thioredoxin [K03671]
* TXN2 (118174625): thioredoxin [K03671]
* RAF1 (118173461): RAF proto-oncogene serine/threonine-protein kinase [K04366; EC 2.7.11.1]
* MAP2K1 (118172413): mitogen-activated protein kinase kinase 1 [K04368; EC 2.7.12.2]
* MAP2K2 (118155422): mitogen-activated protein kinase kinase 2 [K04369; EC 2.7.12.2]
* MAPK1 (118174807): mitogen-activated protein kinase 1/3 [K04371; EC 2.7.11.24]
* MYC (118162745): Myc proto-oncogene protein [K04377]
* FOS (118168349): proto-oncogene protein c-fos [K04379]
* RAC1 (118174387): Ras-related C3 botulinum toxin substrate 1 [K04392]
* CDC42 (118177115): cell division control protein 42 [K04393]
* CASP7 (118169288): caspase 7 [K04397; EC 3.4.22.60]
* CASP8 (118170094): caspase 8 [K04398; EC 3.4.22.61]
* 118170095: caspase 8 [K04398; EC 3.4.22.61]
* TAB1 (118173957): TAK1-binding protein 1 [K04403]
* TAB2 (118163859): TAK1-binding protein 2 [K04404]
* MAP3K7 (118163784): mitogen-activated protein kinase kinase kinase 7 [K04427; EC 2.7.11.25]
* MAP2K4 (118175982): mitogen-activated protein kinase kinase 4 [K04430; EC 2.7.12.2]
* MAP2K3 (118174441): mitogen-activated protein kinase kinase 3 [K04432; EC 2.7.12.2]
* MAP2K6 (118175757): mitogen-activated protein kinase kinase 6 [K04433; EC 2.7.12.2]
* MAPK10 (118166315): mitogen-activated protein kinase 8/9/10 (c-Jun N-terminal kinase) [K04440; EC 2.7.11.24]
* MAPK8 (118169201): mitogen-activated protein kinase 8/9/10 (c-Jun N-terminal kinase) [K04440; EC 2.7.11.24]
* MAPK9 (118173608): mitogen-activated protein kinase 8/9/10 (c-Jun N-terminal kinase) [K04440; EC 2.7.11.24]
* MAPK11 (118155789): p38 MAP kinase [K04441; EC 2.7.11.24]
* MAPK12 (118155798): p38 MAP kinase [K04441; EC 2.7.11.24]
* MAPK13 (118178644): p38 MAP kinase [K04441; EC 2.7.11.24]
* MAPK14 (118178645): p38 MAP kinase [K04441; EC 2.7.11.24]
* JUN (118170843): transcription factor AP-1 [K04448]
* CHUK (118168984): inhibitor of nuclear factor kappa-B kinase subunit alpha [K04467; EC 2.7.11.10]
* TCF7L2 (118168918): transcription factor 7-like 2 [K04491]
* RHOA (118173077): Ras homolog gene family, member A [K04513]
* 118160017: interleukin 1 beta [K04519]
* TNFSF10 (118171528): tumor necrosis factor ligand superfamily member 10 [K04721]
* MYD88 (118161239): myeloid differentiation primary response protein MyD88 [K04729]
* IRAK4 (118170410): interleukin-1 receptor-associated kinase 4 [K04733; EC 2.7.11.1]
* NFKBIA (118168341): NF-kappa-B inhibitor alpha [K04734]
* LY96 (118161486): lymphocyte antigen 96 [K05400]
* TIRAP (118177949): toll-interleukin 1 receptor (TIR) domain-containing adaptor protein [K05403]
* IL6 (118163291): interleukin 6 [K05405]
* IL18 (118178011): interleukin 18 [K05482]
* ACTG1 (118158080): actin beta/gamma 1 [K05692]
* 118171893: actin beta/gamma 1 [K05692]
* ACTB (118174237): actin beta/gamma 1 [K05692]
* PAK3 (118165573): p21-activated kinase 3 [K05733; EC 2.7.11.1]
* CYFIP1 (118160361): cytoplasmic FMR1 interacting protein [K05749]
* CYFIP2 (118173988): cytoplasmic FMR1 interacting protein [K05749]
* NCKAP1 (118169582): NCK-associated protein 1 [K05750]
* BRK1 (118173241): chromosome 3 open reading frame 10 [K05752]
* ARPC5 (118170529): actin related protein 2/3 complex, subunit 5 [K05754]
* ARPC5L (118175332): actin related protein 2/3 complex, subunit 5 [K05754]
* ARPC4 (118157846): actin related protein 2/3 complex, subunit 4 [K05755]
* ARPC1A (118174313): actin related protein 2/3 complex, subunit 1A/1B [K05757]
* ARPC1B (118174484): actin related protein 2/3 complex, subunit 1A/1B [K05757]
* ARPC2 (118169575): actin related protein 2/3 complex, subunit 2 [K05758]
* PFN4 (118164566): profilin [K05759]
* 118166245: WAS protein family, member 3 [K06083]
* WASF3 (118166804): WAS protein family, member 3 [K06083]
* EXOC4 (118163165): exocyst complex component 4 [K06111]
* IKBKB (118177533): inhibitor of nuclear factor kappa-B kinase subunit beta [K07209; EC 2.7.11.10]
* 118157612: tubulin alpha-5 chain [K07374]
* 118178143: tubulin alpha-2 chain [K07374]
* 118157028: tubulin beta [K07375]
* TUBB (118158743): tubulin beta [K07375]
* TUBB6 (118162284): tubulin beta [K07375]
* TUBB3 (118172722): tubulin beta [K07375]
* TUBB4B (118175372): tubulin beta [K07375]
* TUBB1 (118176620): tubulin beta [K07375]
* RALA (118162069): Ras-related protein Ral-A [K07834]
* 118164580: Ras homolog gene family, member B [K07856]
* 118166293: Ras homolog gene family, member G [K07863]
* RHOG (118169550): Ras homolog gene family, member G [K07863]
* RAB5A (118163112): Ras-related protein Rab-5A [K07887]
* RAB5B (118158597): Ras-related protein Rab-5B [K07888]
* RAB5C (118178983): Ras-related protein Rab-5C [K07889]
* RAB7A (118173299): Ras-related protein Rab-7A [K07897; EC 3.6.5.2]
* RAB7B (118178461): Ras-related protein Rab-7B [K07898]
* RAB9A (118169277): Ras-related protein Rab-9A [K07899]
* RAB9B (118165670): Ras-related protein Rab-9B [K07900]
* ARF6 (118168025): ADP-ribosylation factor 6 [K07941]
* ARL8B (118173523): ADP-ribosylation factor-like protein 8 [K07955]
* ARL8A (118178416): ADP-ribosylation factor-like protein 8 [K07955]
* NOD1 (118162979): nucleotide-binding oligomerization domain-containing protein 1 [K08727]
* 118169798: cytochrome c, somatic-like [K08738]
* RIPK2 (118162456): receptor-interacting serine/threonine-protein kinase 2 [K08846; EC 2.7.11.1]
* MLKL (118172800): mixed lineage kinase domain-like [K08849; EC 2.7.11.1]
* HSP90B1 (118175369): heat shock protein 90kDa beta [K09487]
* MYL2 (118174887): myosin regulatory light chain 2 [K10351]
* MYO6 (118163865): myosin VI [K10358]
* KIF5B (118162586): kinesin family member 5 (plus-end-directed kinesin ATPase) [K10396; EC 5.6.1.3]
* KIF5C (118169568): kinesin family member 5 (plus-end-directed kinesin ATPase) [K10396; EC 5.6.1.3]
* KLC4 (118165153): kinesin light chain [K10407]
* KLC1 (118167447): kinesin light chain [K10407]
* DYNC1H1 (118167524): dynein cytoplasmic 1 heavy chain [K10413]
* DYNC1I1 (118161447): dynein cytoplasmic 1 intermediate chain [K10415]
* DYNC1I2 (118170343): dynein cytoplasmic 1 intermediate chain [K10415]
* DYNLL2 (118176287): dynein light chain 2, cytoplasmic [K10418]
* DYNLRB2 (118172503): dynein light chain roadblock-type [K10419]
* DYNLRB1 (118176504): dynein light chain roadblock-type [K10419]
* DYNLT3 (118160931): dynein light chain Tctex-type 1/3 [K10420]
* DYNLT1 (118163951): dynein light chain Tctex-type 1/3 [K10420]
* 118159864: dynactin 2 [K10424]
* DCTN3 (118158700): dynactin 3 [K10425]
* DCTN4 (118173872): dynactin 4 [K10426]
* DCTN5 (118174239): dynactin 5 [K10427]
* ELMO1 (118162816): engulfment and cell motility protein 1 [K12366]
* MYL9 (118176989): myosin regulatory light chain 9 [K12755]
* MYL10 (118176462): myosin regulatory light chain 10 [K12756]
* 118162289: myosin regulatory light chain 12 [K12757]
* TAB3 (118160954): TAK1-binding protein 3 [K12793]
* RILP (118176142): Rab-interacting lysosomal protein [K13883]
* BAK1 (118178520): Bcl-2 homologous antagonist/killer [K14021]
* PLEKHM2 (118177091): pleckstrin homology domain-containing family M member 2 [K15348]
* 118167957: baculoviral IAP repeat-containing protein 2/3 [K16060]
* ACTR1A (118168965): centractin [K16575]
* ACTR10 (118168372): actin-related protein 10 [K16576]
* ANXA2 (118172211): annexin A2 [K17092]
* ACTR2 (118163970): actin-related protein 2 [K17260]
* ROCK2 (118165309): Rho-associated protein kinase 2 [K17388; EC 2.7.11.39]
* EXOC2 (118161622): exocyst complex component 2 [K17637]
* CSE1L (118176649): exportin-2 (importin alpha re-exporter) [K18423]
* CYTH1 (118158037): cytohesin [K18441]
* CYTH3 (118174383): cytohesin [K18441]
* CYTH4 (118177405): cytohesin [K18441]
* ACTR3B (118162300): actin-related protein 3 [K18584]
* ACTR3 (118169985): actin-related protein 3 [K18584]
* ELMO2 (118176955): engulfment and cell motility protein 2 [K18985]
* EXOC5 (118167704): exocyst complex component 5 [K19984]
* VPS11 (118177867): vacuolar protein sorting-associated protein 11 [K20179]
* VPS16 (118157218): vacuolar protein sorting-associated protein 16 [K20180]
* VPS18 (118167767): vacuolar protein sorting-associated protein 18 [K20181]
* VPS33A (118175149): vacuolar protein sorting-associated protein 33A [K20182]
* VPS39 (118168041): Vam6/Vps39-like protein vacuolar protein sorting-associated protein 39 [K20183]
* VPS41 (118161882): vacuolar protein sorting-associated protein 41 [K20184]
* GCC2 (118161567): GRIP and coiled-coil domain-containing protein 2 [K20282]
* PIK3CG (118171639): phosphatidylinositol-4,5-bisphosphate 3-kinase catalytic subunit gamma [K21289; EC 2.7.1.153]
* FYCO1 (118161552): FYVE and coiled-coil domain-containing protein 1 [K21954]
* PLEKHM1 (118178704): pleckstrin homology domain-containing family M member 1 [K23282]
* KPNA3 (118165285): importin subunit alpha-4/3 [K23583]
* KPNA4 (118171357): importin subunit alpha-4/3 [K23583]
* WASL (118169880): neural Wiskott-Aldrich syndrome protein [K23612]
* ACBD3 (118163944): Golgi resident protein GCP60 [K23935]
* FHOD1 (118172775): FH1/FH2 domain-containing protein 1 [K23938]
* KPNA1 (118159762): importin subunit alpha-5 [K23940]
